Fatty acid metabolism in Jaculus jaculus

Class: Lipid metabolism. Proteins placed by automatic annotation (unreviewed entries).

Member: palmitoyl-CoA hydrolase (EC 3.1.2.2). Genes: Acot7 (A0A8C5L0A7)
  hexadecanoyl-CoA + H2O = hexadecanoate + CoA + H(+) [RHEA:16645]
  tetradecanoyl-CoA + H2O = tetradecanoate + CoA + H(+) [RHEA:40119]
  dodecanoyl-CoA + H2O = dodecanoate + CoA + H(+) [RHEA:30135]
  decanoyl-CoA + H2O = decanoate + CoA + H(+) [RHEA:40059]
  octadecanoyl-CoA + H2O = octadecanoate + CoA + H(+) [RHEA:30139]
  (9Z)-octadecenoyl-CoA + H2O = (9Z)-octadecenoate + CoA + H(+) [RHEA:40139]
  octanoyl-CoA + H2O = octanoate + CoA + H(+) [RHEA:30143]
Member: palmitoyl-CoA hydrolase (EC 3.1.2.2). Genes: Acot7 (A0A8C5KV93)
  hexadecanoyl-CoA + H2O = hexadecanoate + CoA + H(+) [RHEA:16645]
  tetradecanoyl-CoA + H2O = tetradecanoate + CoA + H(+) [RHEA:40119]
  dodecanoyl-CoA + H2O = dodecanoate + CoA + H(+) [RHEA:30135]
  decanoyl-CoA + H2O = decanoate + CoA + H(+) [RHEA:40059]
  (9Z)-octadecenoyl-CoA + H2O = (9Z)-octadecenoate + CoA + H(+) [RHEA:40139]
  octadecanoyl-CoA + H2O = octadecanoate + CoA + H(+) [RHEA:30139]
  octanoyl-CoA + H2O = octanoate + CoA + H(+) [RHEA:30143]
Member: palmitoyl-CoA hydrolase (EC 3.1.2.2). Genes: Acot7 (A0A8C5KWL1)
  hexadecanoyl-CoA + H2O = hexadecanoate + CoA + H(+) [RHEA:16645]
  tetradecanoyl-CoA + H2O = tetradecanoate + CoA + H(+) [RHEA:40119]
  decanoyl-CoA + H2O = decanoate + CoA + H(+) [RHEA:40059]
  dodecanoyl-CoA + H2O = dodecanoate + CoA + H(+) [RHEA:30135]
  (9Z)-octadecenoyl-CoA + H2O = (9Z)-octadecenoate + CoA + H(+) [RHEA:40139]
  octadecanoyl-CoA + H2O = octadecanoate + CoA + H(+) [RHEA:30139]
  octanoyl-CoA + H2O = octanoate + CoA + H(+) [RHEA:30143]
Member: unspecific monooxygenase (EC 1.14.14.1). Genes: LOC101601962 (A0A8C5JYP9)
  an organic molecule + reduced [NADPH--hemoprotein reductase] + O2 = an alcohol + oxidized [NADPH--hemoprotein reductase] + H2O + H(+) [RHEA:17149]
  (5Z,8Z,11Z,14Z,17Z)-eicosapentaenoate + reduced [NADPH--hemoprotein reductase] + O2 = 19-hydroxy-(5Z,8Z,11Z,14Z,17Z)-eicosapentaenoate + oxidized [NADPH--hemoprotein reductase] + H2O + H(+) [RHEA:39787]
  (5Z,8Z,11Z)-eicosatrienoate + reduced [NADPH--hemoprotein reductase] + O2 = 19-hydroxy-(5Z,8Z,11Z)-eicosatrienoate + oxidized [NADPH--hemoprotein reductase] + H2O + H(+) [RHEA:50076]
  dodecanoate + reduced [NADPH--hemoprotein reductase] + O2 = 11-hydroxydodecanoate + oxidized [NADPH--hemoprotein reductase] + H2O + H(+) [RHEA:39751]
  (4Z,7Z,10Z,13Z,16Z,19Z)-docosahexaenoate + reduced [NADPH--hemoprotein reductase] + O2 = 21-hydroxy-(4Z,7Z,10Z,13Z,16Z,19Z)-docosahexaenoate + oxidized [NADPH--hemoprotein reductase] + H2O + H(+) [RHEA:50088]
  tetradecanoate + reduced [NADPH--hemoprotein reductase] + O2 = 13-hydroxytetradecanoate + oxidized [NADPH--hemoprotein reductase] + H2O + H(+) [RHEA:50096]
Member: acetyl-CoA hydrolase (EC 3.1.2.1). Genes: Acot12 (A0A8C5KCY0)
  butanoyl-CoA + H2O = butanoate + CoA + H(+) [RHEA:40111]
  hexanoyl-CoA + H2O = hexanoate + CoA + H(+) [RHEA:40115]
  acetyl-CoA + H2O = acetate + CoA + H(+) [RHEA:20289]
Other members. Genes: ENSJJAG00000000438.1 (A0A8C5JUD0), Acot11 (A0A8C5JZM0), Peds1 (A0A8C5JZV1)
